# Amino acid metabolism > biosynthesis > aspartate family > aspartate-derived amino acids > isoleucine > acetolactate synthase complex > regulatory subunit

Organism: Brachypodium distachyon
Source: MapMan bin assignment (PLAZA 5.0)

Genes assigned to this bin (2):
- LOC100821636 (acetolactate synthase small subunit 2, chloroplastic)
- LOC100833289 (acetolactate synthase small subunit 2, chloroplastic)

Identifier: 4.1.2.2.8.3.2
Parent bin: Amino acid metabolism > biosynthesis > aspartate family > aspartate-derived amino acids > isoleucine > acetolactate synthase complex
